EMBL GEMs Actinobaculum suis DSM 20639: Folate Metabolism
Organism: Actinobaculum suis DSM 20639
9 reactions and 6 genes.
The model file names no subsystems; reactions are grouped by the subsystem or pathway that their identifiers have in BiGG, VMH, KEGG or MetaCyc, so a group may be only a fragment of its pathway.

reaction | equation | compartment | EC | gene rule | PMID
FOLR2: Folate reductase | NADPH + Folate → 7,8-Dihydrofolate + NADP+ | cytosol | 1.5.1.3 | WP_074663047.1 | -
FTHFLi: Formate-tetrahydrofolate ligase | ATP + Formate + 5,6,7,8-Tetrahydrofolate → 10-Formyltetrahydrofolate + ADP + Phosphate | cytosol | 6.3.4.3 | WP_074663298.1 | -
MTHFC: Methenyltetrahydrofolate cyclohydrolase | H2O + 5,10-Methenyltetrahydrofolate ⇌ 10-Formyltetrahydrofolate + H+ | cytosol | 3.5.4.9 | WP_049619274.1 or WP_074663298.1 | -
GCALDD: Glycolaldehyde dehydrogenase | Glycolaldehyde + H2O + NAD+ → Glycolate + 2 H+ + NADH | cytosol | 1.2.1.21 | - | -
GLYCL: Glycine Cleavage System | Glycine + NAD+ + 5,6,7,8-Tetrahydrofolate → CO2 + 5,10-Methylenetetrahydrofolate + NADH + Ammonium | cytosol | 2.1.2.10 | WP_049619394.1 | -
MTHFD: Methylenetetrahydrofolate dehydrogenase (NADP) | 5,10-Methylenetetrahydrofolate + NADP+ ⇌ 5,10-Methenyltetrahydrofolate + NADPH | cytosol | 1.5.1.5 | WP_049619274.1 | -
MTHFD2i: Methylenetetrahydrofolate dehydrogenase  NAD | 5,10-Methylenetetrahydrofolate + NAD+ → 5,10-Methenyltetrahydrofolate + NADH | cytosol | 1.5.1.15 | WP_049619274.1 | -
HPPK: 2-amino-4-hydroxy-6-hydroxymethyldihydropteridine diphosphokinase | ATP + 2 Amino 4 hydroxy 6 hydroxymethyl 7 8 dihydropteridine → AMP + H+ + 2 Amino 4 hydroxy 6 hydroxymethyl 7 8 dihydropteridine diphosphate | cytosol | - | WP_074662280.1 | -
FOLD3: Dihydropteroate synthase | 4-Aminobenzoate + 2 Amino 4 hydroxy 6 hydroxymethyl 7 8 dihydropteridine diphosphate → Dihydropteroate + Diphosphate | cytosol | 2.5.1.15 | WP_065414946.1 | -

Genes: WP_065414946.1, WP_074663047.1, WP_074663298.1, WP_049619394.1, WP_074662280.1, WP_049619274.1